# Flagellar assembly - Proteiniborus sp. MB09-C3
KEGG pathway prom02040
Organism: Proteiniborus sp. MB09-C3 (Prokaryotes > Bacteria > Clostridia > Proteiniborus)
Genes are placed on KEGG's reference pathway by orthology. The organism may not use every step.
Only part of this genome's gene assignments is listed here.
Class: Cellular Processes > Cell motility

Genes:
flgB (QO263_11875): flagellar basal-body rod protein FlgB [K02387]
flgC (QO263_11880): flagellar basal-body rod protein FlgC [K02388]
flgG (QO263_00110): flagellar basal-body rod protein FlgG [K02392]
flgK (QO263_18445): flagellar hook-associated protein 1 [K02396]
flgK (QO263_18450): flagellar hook-associated protein 1 [K02396]
flgL (QO263_18440): flagellar hook-associated protein 3 FlgL [K02397]
flgM (QO263_18460): flagellar biosynthesis anti-sigma factor FlgM [K02398]
flhA (QO263_11995): flagellar biosynthesis protein FlhA [K02400]
flhB (QO263_11990): flagellar biosynthesis protein FlhB [K02401]
QO263_12040: FliA/WhiG family RNA polymerase sigma factor [K02405]
hag (QO263_18420): flagellin Hag [K02406]
fliD (QO263_18275): flagellar hook-associated protein 2 [K02407]
fliE (QO263_11885): flagellar hook-basal body complex protein FliE [K02408]
fliF (QO263_11890): flagellar M-ring protein FliF [K02409]
fliG (QO263_11895): flagellar motor switch protein FliG [K02410]
fliI (QO263_11905): flagellum-specific ATP synthase [K02412; EC 7.4.2.8]
fliJ (QO263_11910): flagellar protein FliJ [K02413]
fliM (QO263_11955): flagellar motor switch protein FliM [K02416]
fliY (QO263_11960): flagellar motor switch protein FliN [K02417]
fliP (QO263_11975): flagellar biosynthesis protein FliP [K02419]
fliQ (QO263_11980): flagellar biosynthesis protein FliQ [K02420]
fliR (QO263_11985): flagellar biosynthesis protein FliR [K02421]
fliS (QO263_18270): flagellar secretion chaperone FliS [K02422]
QO263_11945: motility protein A [K02556]
rpoD (QO263_11125): RNA polymerase primary sigma factor [K03086]
rpoN (QO263_09420): RNA polymerase factor sigma-54 [K03092]
